XMP biosynthesis via de novo pathway in Anaerocolumna aminovalerica

Class: Purine metabolism. Proteins placed by automatic annotation (unreviewed entries).

Sub-pathway: XMP from IMP
Step 1 of 1: IMP dehydrogenase (EC 1.1.1.205). Genes: guaB (SAMN04489757_10748, A0A1I5DXV6)
  IMP + NAD(+) + H2O = XMP + NADH + H(+) [RHEA:11708]
